Pathway: Riboflavin metabolism - Cohnella herbarum
KEGG pathway cheb00740
Organism: Cohnella herbarum (Prokaryotes > Bacteria > Bacilli > Cohnella)
The steps and any description are KEGG's general ones. This genome's genes are matched to them by orthology.
Class: Metabolism > Metabolism of cofactors and vitamins

## Riboflavin biosynthesis, plants and bacteria, GTP => riboflavin/FMN/FAD (module M00125, complete in this genome)
Step 1: GTP => 2,5-Diamino-6-(5-phospho-D-ribosylamino)pyrimidin-4(3H)-one. GTP + 4 H2O <=> Formate + 2,5-Diamino-6-(5-phospho-D-ribosylamino)pyrimidin-4(3H)-one + 2 Orthophosphate (R00425, EC 3.5.4.25). Catalysed by GTP cyclohydrolase II: HH215_27995; 3,4-dihydroxy 2-butanone 4-phosphate synthase / GTP cyclohydrolase II: HH215_03635.
Step 2: 2,5-Diamino-6-(5-phospho-D-ribosylamino)pyrimidin-4(3H)-one => 5-Amino-6-(5'-phosphoribosylamino)uracil. 2,5-Diamino-6-(5-phospho-D-ribosylamino)pyrimidin-4(3H)-one + H2O <=> 5-Amino-6-(5'-phosphoribosylamino)uracil + Ammonia (R03459, EC 3.5.4.26). Catalysed by diaminohydroxyphosphoribosylaminopyrimidine deaminase / 5-amino-6-(5-phosphoribosylamino)uracil reductase: ribD (HH215_03625).
Step 3: 5-Amino-6-(5'-phosphoribosylamino)uracil => 5-Amino-6-(5'-phospho-D-ribitylamino)uracil. 5-Amino-6-(5'-phospho-D-ribitylamino)uracil + NADP+ <=> 5-Amino-6-(5'-phosphoribosylamino)uracil + NADPH + H+ (R03458, EC 1.1.1.193). Catalysed by diaminohydroxyphosphoribosylaminopyrimidine deaminase / 5-amino-6-(5-phosphoribosylamino)uracil reductase: ribD.
Step 4: 5-Amino-6-(5'-phospho-D-ribitylamino)uracil => 5-Amino-6-(1-D-ribitylamino)uracil. Reaction R07280. No gene is listed for this step.
Step 5: New starting compound: D-Ribulose 5-phosphate => L-3,4-Dihydroxybutan-2-one 4-phosphate. D-Ribulose 5-phosphate <=> L-3,4-Dihydroxybutan-2-one 4-phosphate + Formate (R07281, EC 4.1.99.12). Catalysed by 3,4-dihydroxy 2-butanone 4-phosphate synthase / GTP cyclohydrolase II: HH215_03635.
Step 6: 5-Amino-6-(1-D-ribitylamino)uracil + L-3,4-Dihydroxybutan-2-one 4-phosphate => 6,7-Dimethyl-8-(D-ribityl)lumazine. 5-Amino-6-(1-D-ribitylamino)uracil + L-3,4-Dihydroxybutan-2-one 4-phosphate <=> 6,7-Dimethyl-8-(D-ribityl)lumazine + 2 H2O + Orthophosphate (R04457, EC 2.5.1.78). Catalysed by 6,7-dimethyl-8-ribityllumazine synthase: HH215_03640.
Step 7: 6,7-Dimethyl-8-(D-ribityl)lumazine => Riboflavin. 2 6,7-Dimethyl-8-(D-ribityl)lumazine <=> Riboflavin + 5-Amino-6-(1-D-ribitylamino)uracil (R00066, EC 2.5.1.9). Catalysed by riboflavin synthase: ribE (HH215_03630).
Step 8: Riboflavin => FMN. ATP + Riboflavin <=> ADP + FMN (R00549, EC 2.7.1.26). Catalysed by riboflavin kinase / FMN adenylyltransferase: HH215_09180.
Step 9: FMN => FAD. ATP + FMN <=> Diphosphate + FAD (R00161, EC 2.7.7.2). Catalysed by riboflavin kinase / FMN adenylyltransferase: HH215_09180.

## Further reactions
Dimethylallyl phosphate + Reduced FMN => Prenylated FMNH2. Dimethylallyl phosphate + Reduced FMN <=> Prenylated FMNH2 + Orthophosphate (R11225, EC 2.5.1.129). Catalysed by flavin prenyltransferase: HH215_03950.
FMN => Reduced FMN. Reduced FMN + NADP+ <=> FMN + NADPH + H+ (R05706, EC 1.5.1.38). Catalysed by FMN reductase: HH215_30575, ssuE (HH215_33820).
Dimethylallyl diphosphate => Dimethylallyl phosphate. Dimethylallyl diphosphate + H2O <=> Dimethylallyl phosphate + Orthophosphate (R12896, EC 3.6.1.-). Catalysed by ADP-ribose diphosphatase: HH215_03460.

## Modules complete in this genome
Riboflavin biosynthesis, plants and bacteria, GTP => riboflavin/FMN/FAD (M00125)
